MapMan bin: Amino acid metabolism > amino acid degradation > gamma-aminobutyrate (GABA) > succinate formation > NAD-dependent succinic semialdehyde dehydrogenase
Species: Solanum lycopersicum
Database: MapMan bin assignment (MapMan store resource 539)
Identifier: 4.6.2.2.1
Parent bin: Amino acid metabolism > amino acid degradation > gamma-aminobutyrate (GABA) > succinate formation

Genes assigned to this bin (1):
- SSADH (succinic semialdehyde dehydrogenase)
